Purine nucleoside salvage in Flavonifractor plautii 1_3_50AFAA

Class: Purine metabolism. Proteins placed by automatic annotation (unreviewed entries).

Member: purine-nucleoside phosphorylase (EC 2.4.2.1). Genes: HMPREF9460_00390 (A0A096DHZ4)
  a purine 2'-deoxy-D-ribonucleoside + phosphate = a purine nucleobase + 2-deoxy-alpha-D-ribose 1-phosphate [RHEA:36431]
